# Other glycan degradation - Oscillatoria nigro-viridis
KEGG pathway oni00511
Organism: Oscillatoria nigro-viridis (Prokaryotes > Bacteria > Cyanobacteriota > Phormidium)
The steps and any description are KEGG's general ones. This genome's genes are matched to them by orthology.
Class: Metabolism > Glycan biosynthesis and metabolism

Genes
* Osc7112_5881: glycoside hydrolase family 2 sugar binding protein [K01190; EC 3.2.1.23]
* Osc7112_0642: Alpha-mannosidase [K01191; EC 3.2.1.24]
* Osc7112_2098: Glucosylceramidase [K17108; EC 3.2.1.45]
